# Protein homeostasis > ubiquitin-proteasome system > membrane-associated protein degradation > lipid droplet-associated protein degradation (LDAD)

Organism: Medicago truncatula
Source: MapMan bin assignment (PLAZA 5.0)

Protein homeostasis > ubiquitin-proteasome system > membrane-associated protein degradation > lipid droplet-associated protein degradation (LDAD) > substrate-to-CDC48 bridging factor (PUX10) (1):
- Medtr1g077740

Identifier: 19.2.4.4
Parent bin: Protein homeostasis > ubiquitin-proteasome system > membrane-associated protein degradation
Child terms with annotated genes: Protein homeostasis > ubiquitin-proteasome system > membrane-associated protein degradation > lipid droplet-associated protein degradation (LDAD) > substrate-to-CDC48 bridging factor (PUX10) (1)
